Organism: Zostera marina
Source: MapMan bin assignment (PLAZA 5.0)

Component ARP4 (1):
Zosma06g05040

Component YAF9 (1):
Zosma05g31660

Recruitment factor component SWC4 (1):
Zosma05g12640

MapMan bin: Chromatin organisation > nucleosome remodeling > SWR1 chromatin remodeling complex > SWR1/NuA4-complexes shared module
Identifier: 12.4.4.7
Parent bin: Chromatin organisation > nucleosome remodeling > SWR1 chromatin remodeling complex
Child terms with annotated genes: Chromatin organisation > nucleosome remodeling > SWR1 chromatin remodeling complex > SWR1/NuA4-complexes shared module > component ARP4 (1); Chromatin organisation > nucleosome remodeling > SWR1 chromatin remodeling complex > SWR1/NuA4-complexes shared module > component YAF9 (1); Chromatin organisation > nucleosome remodeling > SWR1 chromatin remodeling complex > SWR1/NuA4-complexes shared module > recruitment factor component SWC4 (1)
